Folate biosynthesis in Allofrancisella guangzhouensis 08HL01032

Genome GCF_000815225.1 (Gammaproteobacteria); 7 of 9 orthologous groups present.

- FolE, GTP cyclohydrolase I (COG0302; EC 3.5.4.16): SD28_RS03265 (WP_039124067.1, 180 aa), SD28_RS05115 (WP_039124761.1, 204 aa)
- NIF3, GTP cyclohydrolase II (COG0327; EC 3.5.4.16): SD28_RS05690 (WP_039124960.1, 248 aa)
- FolB, Dihydroneopterin aldolase (COG1539; EC 4.1.2.25): SD28_RS04425 (WP_039124482.1, 117 aa)
- FolK, 7,8-dihydro-6-hydroxymethylpterin-pyrophosphokinase (COG0801; EC 2.7.6.3): SD28_RS04420 (WP_039124480.1, 421 aa)
- FolP, Dihydropteroate synthase (COG0294; EC 2.5.1.15): SD28_RS04420 (WP_039124480.1, 421 aa)
- FolC, Folylpolyglutamate synthase/Dihydrofolate synthase (COG0285; EC 6.3.2.12;EC 6.3.2.17): SD28_RS02465 (WP_039123731.1, 392 aa)
- FolA, Dihydrofolate reductase (COG0262; EC 1.5.1.3): SD28_RS02240 (WP_052251861.1, 166 aa)
Not found in this genome: FolE2 (COG1469), PhoA (COG1785)
